# Solute transport > carrier-mediated transport > MFS superfamily > solute transporter (UNE2)

Organism: Arabidopsis thaliana
Source: MapMan bin assignment (PLAZA 5.0)

Genes assigned to this bin (4):
- AT5G10190 (Major facilitator superfamily protein)
- AT2G18590 (Major facilitator superfamily protein)
- AT4G36790 (Major facilitator superfamily protein)
- UNE2 (Major facilitator superfamily protein)

Identifier: 24.2.2.17
Parent bin: Solute transport > carrier-mediated transport > MFS superfamily
